5-methoxycarbonylmethyl-2-thiouridine-tRNA biosynthesis in Thamnophis sirtalis

Class: tRNA modification. Proteins placed by automatic annotation (unreviewed entries).

Member: molybdopterin synthase sulfurtransferase (EC 2.8.1.11); molybdopterin-synthase adenylyltransferase (EC 2.7.7.80). Genes: MOCS3 (A0A6I9XI24)
  [molybdopterin-synthase sulfur-carrier protein]-C-terminal Gly-Gly-AMP + S-sulfanyl-L-cysteinyl-[cysteine desulfurase] + AH2 = [molybdopterin-synthase sulfur-carrier protein]-C-terminal-Gly-aminoethanethioate + L-cysteinyl-[cysteine desulfurase] + A + AMP + 2 H(+) [RHEA:48612]
  [molybdopterin-synthase sulfur-carrier protein]-C-terminal Gly-Gly + ATP + H(+) = [molybdopterin-synthase sulfur-carrier protein]-C-terminal Gly-Gly-AMP + diphosphate [RHEA:43616]
Member: tRNA carboxymethyluridine synthase (EC 2.3.1.311). Genes: LOC106553011 (A0A6I9YTB7), LOC106556167 (A0A6I9Z429)
  uridine(34) in tRNA + acetyl-CoA + S-adenosyl-L-methionine + H2O = 5-(carboxymethyl)uridine(34) in tRNA + 5'-deoxyadenosine + L-methionine + CoA + 2 H(+) [RHEA:61020]
Other members. Genes: ELP2 (A0A6I9XGD8), CTU2 (A0A6I9XT22), ELP6 (A0A6I9XZ05), CTU1 (A0A6I9Y053), IKBKAP (A0A6I9YCE7), ELP4 (A0A6I9YSU6), URM1 (A0A6I9Z4Z5)
